Fatty acid beta-oxidation in Massilia aurea

Class: Lipid metabolism. Proteins placed by automatic annotation (unreviewed entries).

Member: 3-hydroxyacyl-CoA dehydrogenase (EC 1.1.1.35). Genes: NM04_22970 (A0A422QEQ6), NM04_06020 (A0A422QNP5), HD842_001189 (A0A7X0CCX6), HD842_001456 (A0A7X0CD43), HD842_002072 (A0A7X0CE36)
  a (3S)-3-hydroxyacyl-CoA + NAD(+) = a 3-oxoacyl-CoA + NADH + H(+) [RHEA:22432]
